Organism: Hyphomonas neptunium ATCC 15444. Proteins placed by automatic annotation (unreviewed entries).

Member: phosphatidylglycerol--prolipoprotein diacylglyceryl transferase (EC 2.5.1.145). Genes: lgt (HNE_1384, Q0C2E2)
  L-cysteinyl-[prolipoprotein] + a 1,2-diacyl-sn-glycero-3-phospho-(1'-sn-glycerol) = an S-1,2-diacyl-sn-glyceryl-L-cysteinyl-[prolipoprotein] + sn-glycerol 1-phosphate + H(+) [RHEA:56712]

Pathway: lipoprotein biosynthesis (diacylglyceryl transfer) (protein modification) in Hyphomonas neptunium ATCC 15444.
